Gluconeogenesis in Comamonas testosteroni

Class: Carbohydrate biosynthesis. Proteins placed by automatic annotation (unreviewed entries).

Member: phosphoenolpyruvate carboxykinase (GTP) (EC 4.1.1.32). Genes: pckG (DZC30_04010, A0A373FSE3), pckG (NCTC10698_00468, A0A8B4RVZ3)
  oxaloacetate + GTP = phosphoenolpyruvate + GDP + CO2 [RHEA:10388]
Member: pyruvate, water dikinase (EC 2.7.9.2). Genes: DZC30_10945 (A0A373FP66), ppsA_2 (NCTC10698_01517, A0A8B4RYU0)
  pyruvate + ATP + H2O = phosphoenolpyruvate + AMP + phosphate + 2 H(+) [RHEA:11364]
Member: glucose-6-phosphate isomerase (EC 5.3.1.9). Genes: pgi (DZC30_18170, A0A373FC99), pgi (NCTC10698_00984, A0A8B4S1C1)
  alpha-D-glucose 6-phosphate = beta-D-fructose 6-phosphate [RHEA:11816]
Member: triose-phosphate isomerase (EC 5.3.1.1). Genes: tpiA (DZC30_10340, A0A373FM65), tpiA (NCTC10698_01386, A0A5A7M820)
  D-glyceraldehyde 3-phosphate = dihydroxyacetone phosphate [RHEA:18585]
